Organism: Arabidopsis thaliana
Source: MapMan bin assignment (MapMan store resource 532)

Genes assigned to this bin (1):
- AT5G53080 (Tetratricopeptide repeat (TPR)-like superfamily protein)

MapMan bin: RNA processing > organelle machinery > RNA modification > C-to-U RNA editing > RNA editing co-factor (WTG1)
Identifier: 16.6.2.2.5
Parent bin: RNA processing > organelle machinery > RNA modification > C-to-U RNA editing
